AGORA2 Lactobacillus helveticus H10: Beta-alanine metabolism
Organism: Lactobacillus helveticus H10
4 reactions and 6 genes.
Reactions are grouped by the subsystem they have in other AGORA2 strains.

1. Aminobutyraldehyde Dehydrogenase, EC 1.2.1.-, 1.2.1.19, 1.2.1.3
   4-Aminobutanal + Water + Nicotinamide adenine dinucleotide -> 4-Aminobutanoate + 2 proton + Nicotinamide adenine dinucleotide - reduced  (cytoplasm)
   Genes: LBHH_RS06665 or WP_014563791.1

2. beta-Alanyl-N(pai)-methyl-L-histidine hydrolase
   Anserine + Water <-> 3-Methylhistidine + beta-alanine  (cytoplasm)
   Genes: LBHH_RS02165

3. N-(D-1-carboxyethyl)-beta-alanine:NAD+ oxidoreductase(beta-alanine-forming)
   beta-Alanopine + Water + Nicotinamide adenine dinucleotide <-> beta-alanine + proton + Nicotinamide adenine dinucleotide - reduced + Pyruvate  (cytoplasm)
   Genes: LBHH_RS06500

4. N-Acetyl-beta-alanine amidohydrolase
   Water + N-Acetyl-beta-alanine <-> Acetate + beta-alanine  (cytoplasm)
   Genes: WP_023061014.1 or LBHH_RS08575